Histidine biosynthesis in TM7 phylum oral taxon 349 PM007

Genome GCA_018127705.1 (Other_Bacteria); 2 of 11 orthologous groups present.

- HisG, ATP phosphoribosyltransferase (COG0040; EC 2.4.2.17): J5A52_03540 (QUB37195.1, 293 aa)
  1-(5-phospho-beta-D-ribosyl)-ATP + diphosphate = 5-phospho-alpha-D-ribose 1-diphosphate + ATP
- HisI2, Phosphoribosyl-ATP pyrophosphohydrolase (COG0140; EC 3.6.1.31): J5A52_03535 (QUB37194.1, 96 aa)
  1-(5-phospho-beta-D-ribosyl)-ATP + H2O = 1-(5-phospho-beta-D-ribosyl)-5'-AMP + diphosphate + H(+)
Not found in this genome: PrsA (COG0462), HisI1 (COG0139), HisA (COG0106), HisF (COG0107), HisH (COG0118), HisB2 (COG0131), HisB1/GmhB (COG0241), HIS2 (COG1387), HisD (COG0141)
